One subsystem of Lelliottia_amnigena_S20_bc20_testmultiplegenomes (TheMEMOLab/SalmonMicrobialGenomeAtlas_SMGA), a genome-scale metabolic model of Lelliottia amnigena: 30 reactions and 44 genes.

- D-Arabinose 5-phosphate + H2O + Phosphoenolpyruvate <=> 3-Deoxy-D-manno-octulosonate 8-phosphate + phosphate in the cytosol. 3-deoxy-D-manno-octulosonic-acid 8-phosphate synthease, reversible, encoded by Lelliottia_amnigena_S20_bc20__testmultiplegenomes.RAST.CDS.2176.
- H2O + 3-Deoxy-D-manno-octulosonate 8-phosphate => 3-Deoxy-D-manno-2-octulosonate + phosphate in the cytosol. 3-deoxy-manno-octulosonate-8-phosphatase (EC 3.1.3.45), encoded by Lelliottia_amnigena_S20_bc20__testmultiplegenomes.RAST.CDS.3320.
- CTP + 3-Deoxy-D-manno-2-octulosonate => CMP-3-deoxy-D-manno-octulosonate + Diphosphate in the cytosol. 3-deoxy-manno-octulosonate cytidylyltransferase (EC 2.7.7.38), encoded by Lelliottia_amnigena_S20_bc20__testmultiplegenomes.RAST.CDS.7599.
- CMP-3-deoxy-D-manno-octulosonate + KDO-lipid IV(A) <=> CMP + H+ + KDO(2)-lipid IV(A) in the cytosol. 3-deoxy-D-manno-octulosonic acid transferase, encoded by Lelliottia_amnigena_S20_bc20__testmultiplegenomes.RAST.CDS.4489 or Lelliottia_amnigena_S20_bc20__testmultiplegenomes.RAST.CDS.4488 or Lelliottia_amnigena_S20_bc20__testmultiplegenomes.RAST.CDS.4486 or Lelliottia_amnigena_S20_bc20__testmultiplegenomes.RAST.CDS.4485 or Lelliottia_amnigena_S20_bc20__testmultiplegenomes.RAST.CDS.4487.
- Dodecanoyl-ACP (n-C12:0ACP) + KDO(2)-lipid IV(A) => acyl carrier protein + KDO(2)-lipid IV(A) with laurate in the cytosol. Endotoxin Synthesis (lauroyl transferase) (EC 2.3.1.241), encoded by Lelliottia_amnigena_S20_bc20__testmultiplegenomes.RAST.CDS.7350 or Lelliottia_amnigena_S20_bc20__testmultiplegenomes.RAST.CDS.7351.
- KDO(2)-lipid IV(A) with laurate + Myristoyl-ACP (n-C14:0ACP) => acyl carrier protein + KDO(2)-lipid (A) in the cytosol. Endotoxin Synthesis (myristoyl transferase) (EC 2.3.1.243), encoded by Lelliottia_amnigena_S20_bc20__testmultiplegenomes.RAST.CDS.1980.
- ADP-L-glycero-D-manno-heptose + KDO(2)-lipid (A) => ADP + H+ + heptosyl-kdo2-lipidA in the cytosol. heptosyltransferase I (LPS core synthesis) (EC 2.4), encoded by Lelliottia_amnigena_S20_bc20__testmultiplegenomes.RAST.CDS.4514 or Lelliottia_amnigena_S20_bc20__testmultiplegenomes.RAST.CDS.4513 or Lelliottia_amnigena_S20_bc20__testmultiplegenomes.RAST.CDS.4516 or Lelliottia_amnigena_S20_bc20__testmultiplegenomes.RAST.CDS.4515.
- ADP-L-glycero-D-manno-heptose + heptosyl-kdo2-lipidA => ADP + H+ + heptosyl-heptosyl-kdo2-lipidA in the cytosol. heptosyltransferase II (LPS core synthesis) (EC 2), encoded by Lelliottia_amnigena_S20_bc20__testmultiplegenomes.RAST.CDS.4518 or Lelliottia_amnigena_S20_bc20__testmultiplegenomes.RAST.CDS.4517 or Lelliottia_amnigena_S20_bc20__testmultiplegenomes.RAST.CDS.4520 or Lelliottia_amnigena_S20_bc20__testmultiplegenomes.RAST.CDS.4519.
- ATP + heptosyl-heptosyl-kdo2-lipidA => ADP + H+ + phospho-heptosyl-heptosyl-kdo2-lipidA in the cytosol. LPS heptose kinase I (LPS core synthesis), no gene assigned.
- ADP-L-glycero-D-manno-heptose + phospho-heptosyl-heptosyl-kdo2-lipidA => ADP + H+ + heptosyl-phospho-heptosyl-heptosyl-kdo2-lipidA in the cytosol. heptosyltransferase III (LPS core synthesis), encoded by Lelliottia_amnigena_S20_bc20__testmultiplegenomes.RAST.CDS.4512 or Lelliottia_amnigena_S20_bc20__testmultiplegenomes.RAST.CDS.4511 or Lelliottia_amnigena_S20_bc20__testmultiplegenomes.RAST.CDS.4509 or Lelliottia_amnigena_S20_bc20__testmultiplegenomes.RAST.CDS.4510.
- ATP + heptosyl-phospho-heptosyl-heptosyl-kdo2-lipidA => ADP + H+ + phospho-heptosyl-phospho-heptosyl-heptosyl-kdo2-lipidA in the cytosol. LPS heptose kinase II (LPS core synthesis), no gene assigned.
- CMP-3-deoxy-D-manno-octulosonate + phospho-heptosyl-phospho-heptosyl-heptosyl-kdo2-lipidA => CMP + H+ + kdo-phospho-heptosyl-phospho-heptosyl-heptosyl-kdo2-lipidA in the cytosol. 3-deoxy-D-manno-octulosonic acid transferase III (LPS core biosynthesis), no gene assigned.
- dTDP-L-rhamnose + kdo-phospho-heptosyl-phospho-heptosyl-heptosyl-kdo2-lipidA => dTDP + H+ + inner core oligosaccharide lipid A (E coli) in the cytosol. rhamnosyltransferase I (LPS core biosynthesis), no gene assigned.
- inner core oligosaccharide lipid A (E coli) + UDPglucose => glucosyl-inner core oligosaccharide lipid A + H+ + UDP in the cytosol. glucosyltransferase I (LPS core synthesis), no gene assigned.
- glucosyl-inner core oligosaccharide lipid A + UDPglucose => galactosyl-glucosyl-inner core oligosaccharide lipid A + H+ + UDP in the cytosol. galactosyltransferase I (LPS core synthesis), no gene assigned.
- galactosyl-glucosyl-inner core oligosaccharide lipid A + UDPglucose => glucosyl-galactosyl-glucosyl-inner core oligosaccharide lipid A + H+ + UDP in the cytosol. glucosyltransferase II (LPS core synthesis), no gene assigned.
- glucosyl-galactosyl-glucosyl-inner core oligosaccharide lipid A + UDPglucose => glucosyl-glucosyl-galactosyl-glucosyl-inner core oligosaccharide lipid A + H+ + UDP in the cytosol. glucosyltransferase III (LPS core synthesis), no gene assigned.
- ADP-L-glycero-D-manno-heptose + glucosyl-glucosyl-galactosyl-glucosyl-inner core oligosaccharide lipid A => ADP + core oligosaccharide lipid A + H+ in the cytosol. heptosyltransferase IV (LPS core synthesis) (EC 2.4.1.56), no gene assigned.
- CMP-3-deoxy-D-manno-octulosonate + 2,3,23-Tetrakis(beta-hydroxymyristoyl)-D-glucosaminyl-1,6-beta-D-glucosamine 1,4-bisphosphate => CMP + H+ + KDO-lipid IV(A) in the cytosol. 3-deoxy-D-manno-octulosonic acid transferase (EC 2.4.99.12), encoded by Lelliottia_amnigena_S20_bc20__testmultiplegenomes.RAST.CDS.4487 or Lelliottia_amnigena_S20_bc20__testmultiplegenomes.RAST.CDS.4485 or Lelliottia_amnigena_S20_bc20__testmultiplegenomes.RAST.CDS.4486 or Lelliottia_amnigena_S20_bc20__testmultiplegenomes.RAST.CDS.4488 or Lelliottia_amnigena_S20_bc20__testmultiplegenomes.RAST.CDS.4489.
- Sedoheptulose 7-phosphate <=> D-Glycero-D-manno-heptose 7-phosphate in the cytosol. sedoheptulose 7-phosphate isomerase (reversible), encoded by Lelliottia_amnigena_S20_bc20__testmultiplegenomes.RAST.CDS.422.
- ATP + D-Glycero-D-manno-heptose 7-phosphate => ADP + D-Glycero-D-manno-heptose 1,7-bisphosphate + H+ in the cytosol. D-glycero-D-manno-heptose 7-phosphate kinase, encoded by (Lelliottia_amnigena_S20_bc20__testmultiplegenomes.RAST.CDS.3116 or Lelliottia_amnigena_S20_bc20__testmultiplegenomes.RAST.CDS.3114 or Lelliottia_amnigena_S20_bc20__testmultiplegenomes.RAST.CDS.3115) or (Lelliottia_amnigena_S20_bc20__testmultiplegenomes.RAST.CDS.3114 or Lelliottia_amnigena_S20_bc20__testmultiplegenomes.RAST.CDS.3115 or Lelliottia_amnigena_S20_bc20__testmultiplegenomes.RAST.CDS.3116).
- D-Glycero-D-manno-heptose 1,7-bisphosphate + H2O => D-Glycero-D-manno-heptose 1-phosphate + phosphate in the cytosol. D-glycero-D-manno-heptose 1,7-bisphosphate phosphatase, encoded by Lelliottia_amnigena_S20_bc20__testmultiplegenomes.RAST.CDS.454 or Lelliottia_amnigena_S20_bc20__testmultiplegenomes.RAST.CDS.453.
- ATP + D-Glycero-D-manno-heptose 1-phosphate + H+ => ADP-D-glycero-D-manno-heptose + Diphosphate in the cytosol. D-glycero-D-manno-hepose 1-phosphate adenyltransferase (EC 2.7.7.70), encoded by (Lelliottia_amnigena_S20_bc20__testmultiplegenomes.RAST.CDS.3115 or Lelliottia_amnigena_S20_bc20__testmultiplegenomes.RAST.CDS.3114 or Lelliottia_amnigena_S20_bc20__testmultiplegenomes.RAST.CDS.3116) or (Lelliottia_amnigena_S20_bc20__testmultiplegenomes.RAST.CDS.3116 or Lelliottia_amnigena_S20_bc20__testmultiplegenomes.RAST.CDS.3115 or Lelliottia_amnigena_S20_bc20__testmultiplegenomes.RAST.CDS.3114).
- ADP-D-glycero-D-manno-heptose => ADP-L-glycero-D-manno-heptose in the cytosol. ADP-D-glycero-D-manno-heptose epimerase (EC 5.1.3.20), encoded by Lelliottia_amnigena_S20_bc20__testmultiplegenomes.RAST.CDS.4521 or Lelliottia_amnigena_S20_bc20__testmultiplegenomes.RAST.CDS.4522 or Lelliottia_amnigena_S20_bc20__testmultiplegenomes.RAST.CDS.4523.
- dTDP-4-dehydro-6-deoxy-L-mannose(2-) + H+ + NADPH <=> dTDP-L-rhamnose + NADP+ in the cytosol. dTDP-4-dehydrorhamnose reductase, reversible, encoded by Lelliottia_amnigena_S20_bc20__testmultiplegenomes.RAST.CDS.1547 or Lelliottia_amnigena_S20_bc20__testmultiplegenomes.RAST.CDS.1546.
- H2O + UDP-3-O-(3-hydroxytetradecanoyl)-N-acetylglucosamine => Acetate + UDP-3-O-(3-hydroxytetradecanoyl)-D-glucosamine in the cytosol. UDP-3-O-acetylglucosamine deacetylase (EC 3.5.1.108), encoded by Lelliottia_amnigena_S20_bc20__testmultiplegenomes.RAST.CDS.5153.
- (R)-3-Hydroxytetradecanoyl-[acyl-carrier protein] + UDP-3-O-(3-hydroxytetradecanoyl)-D-glucosamine => acyl carrier protein + H+ + UDP-2,3-bis(3-hydroxytetradecanoyl)glucosamine in the cytosol. UDP-3-O-(3-hydroxymyristoyl)glucosamine acyltransferase (EC 2.3.1.191), encoded by Lelliottia_amnigena_S20_bc20__testmultiplegenomes.RAST.CDS.511 or Lelliottia_amnigena_S20_bc20__testmultiplegenomes.RAST.CDS.512.
- 2,3-Bis(3-hydroxytetradecanoyl)-beta-D-glucosaminyl 1-phosphate + UDP-2,3-bis(3-hydroxytetradecanoyl)glucosamine => H+ + Lipid A Disaccharide + UDP in the cytosol. Lipid A disaccaride synthase (EC 2.4.1.182), encoded by Lelliottia_amnigena_S20_bc20__testmultiplegenomes.RAST.CDS.505 or Lelliottia_amnigena_S20_bc20__testmultiplegenomes.RAST.CDS.502 or Lelliottia_amnigena_S20_bc20__testmultiplegenomes.RAST.CDS.503 or Lelliottia_amnigena_S20_bc20__testmultiplegenomes.RAST.CDS.504.
- ATP + Lipid A Disaccharide => ADP + H+ + 2,3,23-Tetrakis(beta-hydroxymyristoyl)-D-glucosaminyl-1,6-beta-D-glucosamine 1,4-bisphosphate in the cytosol. Tetraacyldisaccharide 4kinase (EC 2.7.1.130), encoded by Lelliottia_amnigena_S20_bc20__testmultiplegenomes.RAST.CDS.7604.
- H2O + UDP-2,3-bis(3-hydroxytetradecanoyl)glucosamine => 2 H+ + 2,3-Bis(3-hydroxytetradecanoyl)-beta-D-glucosaminyl 1-phosphate + UMP in the cytosol. UDP-sugar hydrolase (EC 3.6.1.54), encoded by Lelliottia_amnigena_S20_bc20__testmultiplegenomes.RAST.CDS.36 or Lelliottia_amnigena_S20_bc20__testmultiplegenomes.RAST.CDS.35.

Subsystem: Lipopolysaccharide biosynthesis